Cobalamine/B12 biosynthesis in Natranaerobius thermophilus JWNM-WN-LF

Genome GCF_000020005.1 (Clostridia); 17 of 24 orthologous groups present.

- CysG, Uroporphyrinogen-III C-methyltransferase (COG0007; EC 2.1.1.107): NTHER_RS05705 (WP_012447583.1, 516 aa)
- CobF, Precorrin-2 methylase (COG2243; EC 2.1.1.130): NTHER_RS15125 (WP_012447395.1, 290 aa)
- CobJ, Precorrin-3B methylase (COG1010; EC 2.1.1.131): NTHER_RS04795 (WP_193336915.1, 235 aa)
- CobM, Precorrin-4 methylase (COG2875; EC 2.1.1.133;EC 2.1.1.271): NTHER_RS04785 (WP_012447396.1, 260 aa)
- CobK, Precorrin-6x reductase (COG2099; EC 1.3.1.54): NTHER_RS04800 (WP_012447399.1, 261 aa)
- CobL, Precorrin-6B methylase 1 (COG2241; EC 2.1.1.132): NTHER_RS04775 (WP_012447394.1, 423 aa)
- CobL, Precorrin-6B methylase 2 (COG2242; EC 2.1.1.132): NTHER_RS04775 (WP_012447394.1, 423 aa)
- CobH, Precorrin-8X methylmutase CbiC/CobH (COG2082; EC 5.4.99.61): NTHER_RS04755 (WP_012447390.1, 204 aa)
- CobB, Cobyrinic acid a,c-diamide synthase (COG1797; EC 6.3.5.9;EC6.3.5.11): NTHER_RS04750 (WP_052291949.1, 479 aa)
- BtuR, ATP:corrinoid adenosyltransferase (COG2109; EC 2.5.1.17): NTHER_RS08915 (WP_041367048.1, 177 aa)
- CobQ, Cobyric acid synthase (COG1492; EC 6.3.5.10): NTHER_RS04840 (WP_012447407.1, 560 aa)
- CbiB, Cobalamin biosynthesis protein CobD/CbiB (COG1270; EC 6.3.1.10): NTHER_RS04820 (WP_012447403.1, 324 aa)
- CobU, Adenosyl cobinamide kinase/adenosyl cobinamide phosphate guanylyltransferase (COG2087; EC 2.7.7.62;EC 2.7.1.156): NTHER_RS04805 (WP_012447400.1, 193 aa)
- CobS, Cobalamin synthase CobS (adenosylcobinamide-GDP ribazoletransferase) (COG0368; EC 2.7.8.26): NTHER_RS04825 (WP_012447404.1, 272 aa)
- SirB, Sirohydrochlorin ferrochelatase (COG2138; EC 4.99.1.3): NTHER_RS15120 (WP_012447391.1, 125 aa)
- CbiG, Cobalt-precorrin 5A hydrolase (COG2073; EC 3.7.1.12): NTHER_RS04790 (WP_012447397.1, 425 aa)
- CbiD, Cobalt-precorrin-5B methyltransferase (COG1903; EC 2.1.1.195): NTHER_RS04770 (WP_012447393.1, 390 aa)
Not found in this genome: CobN (COG1429), CobT2 (COG4547), PduO (COG2096), CobY (COG2266), CbiK (COG4822), CobT (COG2038), CbiZ (COG1865)
